DUMP biosynthesis in Marinobacter vulgaris

Class: Pyrimidine metabolism. Proteins placed by automatic annotation (unreviewed entries).

Sub-pathway: dUMP from dCTP (dUTP route)
Step 1 of 2: dCTP deaminase (EC 3.5.4.13). Genes: dcd (DIT71_06415, A0A2V3ZNE3)
  dCTP + H2O + H(+) = dUTP + NH4(+) [RHEA:22680]
Step 2 of 2: dUTP diphosphatase (EC 3.6.1.23). Genes: dut (DIT71_00925, A0A2V3ZPZ5)
  dUTP + H2O = dUMP + diphosphate + H(+) [RHEA:10248]
